Vitamin B6 metabolism in Raoultella planticola ATCC 33531
Subsystem of AGORA2 Raoultella planticola ATCC 33531, a genome-scale metabolic model of Raoultella planticola ATCC 33531, version 2.01. It holds 12 reactions and 16 genes.

- D-Erythrose 4-phosphate + H2O + NAD+ <=> 4-Phospho-D-erythronate + 2 H+ + NADH in the cytosol. Erythrose 4-phosphate dehydrogenase (EC 1.2.1.72), encoded by (g.242501.CDS.4186 or g.242501.CDS.3518 or g.242501.CDS.1997) or g.242501.CDS.930. MetaNetX MNXR1822.
- 4-Phospho-D-erythronate + NAD+ <=> H+ + NADH + 2-Oxo-3-hydroxy-4-phosphobutanoate in the cytosol. Erythronate 4-phosphate (4per) dehydrogenase (EC 1.1.1.290), encoded by g.242501.CDS.2772. MetaNetX MNXR4160.
- L-glutamate + 2-Oxo-3-hydroxy-4-phosphobutanoate <=> 2-Oxoglutarate + O-Phospho-4-hydroxy-L-threonine in the cytosol. O-Phospho-4-hydroxy-L-threonine:2-oxoglutarate aminotransferase (EC 2.6.1.52), encoded by g.242501.CDS.4362. MetaNetX MNXR32039.
- H2O + O-Phospho-4-hydroxy-L-threonine => 4-Hydroxy-L-threonine + phosphate in the cytosol. 4-Hydroxy-L-threonine synthase (EC 4.2.3.1), encoded by g.242501.CDS.6. MetaNetX MNXR239.
- NAD+ + O-Phospho-4-hydroxy-L-threonine <=> 2-Amino-3-oxo-4-phosphonooxybutyrate + H+ + NADH in the cytosol. NAD-dependent threonine 4-phosphate dehydrogenase (EC 1.1.1.262), encoded by (g.242501.CDS.460 or g.242501.CDS.4761 or g.242501.CDS.69) or (g.242501.CDS.69 or g.242501.CDS.4761 or g.242501.CDS.460). MetaNetX MNXR85368.
- 2-Amino-3-oxo-4-phosphonooxybutyrate + H+ => 3-Amino-2-oxopropyl phosphate + CO2 in the cytosol. 4-hydroxythreonine-4-phosphate dehydrogenase (EC 1.1.1.262), encoded by g.242501.CDS.460 or g.242501.CDS.4761 or g.242501.CDS.69. MetaNetX MNXR85587.
- 3-Amino-2-oxopropyl phosphate + 1-deoxy-D-xylulose 5-phosphate => 2 H2O + H+ + Pyridoxine 5-phosphate + phosphate in the cytosol. pyridoxine 5-phosphate synthase (EC 2.6.99.2), encoded by g.242501.CDS.2492. MetaNetX MNXR8716.
- O2 + Pyridoxine 5-phosphate => Hydrogen peroxide + Pyridoxal 5-phosphate in the cytosol. Pyridoxine 5-Phosphate Oxidase (EC 1.4.3.5), encoded by g.242501.CDS.3746. MetaNetX MNXR4138.
- ATP + Pyridoxamine => ADP + H+ + Pyridoxamine 5-phosphate in the cytosol. Pyridoxamine Kinase (EC 2.7.1.35), encoded by (g.242501.CDS.2982 or g.242501.CDS.2216) or (g.242501.CDS.309 or g.242501.CDS.35). Rhea 25107; KEGG R02493; MetaNetX MNXR103357.
- H2O + O2 + Pyridoxamine 5-phosphate => Hydrogen peroxide + Ammonium + Pyridoxal 5-phosphate in the cytosol. Pyridoxamine 5-Phosphate Oxidase (EC 1.4.3.5), encoded by g.242501.CDS.3746. MetaNetX MNXR84084.
- ATP + Pyridoxal => ADP + H+ + Pyridoxal 5-phosphate in the cytosol. Pyridoxal Kinase (EC 2.7.1.35), encoded by (g.242501.CDS.2216 or g.242501.CDS.2982) or (g.242501.CDS.309 or g.242501.CDS.35). Rhea 10227; KEGG R00174; MetaNetX MNXR103361.
- ATP + Pyridoxine => ADP + H+ + Pyridoxine 5-phosphate in the cytosol. Pyridoxine Kinase (EC 2.7.1.35), encoded by (g.242501.CDS.2216 or g.242501.CDS.2982) or (g.242501.CDS.309 or g.242501.CDS.35). Rhea 25111; KEGG R01909; MetaNetX MNXR103362.